Organism: Trifolium pratense
Source: MapMan bin assignment (PLAZA 5.0)

Genes assigned to this bin (2):
- TPR.G14245
- TPR.G11574

MapMan bin: Amino acid metabolism > biosynthesis > aspartate family > aspartate-derived amino acids > isoleucine > ketol-acid reductoisomerase
Identifier: 4.1.2.2.8.4
Parent bin: Amino acid metabolism > biosynthesis > aspartate family > aspartate-derived amino acids > isoleucine
